# RNA biosynthesis > transcriptional regulation > transcription factor (HUA2)

Organism: Selaginella moellendorffii
Source: MapMan bin assignment (PLAZA 5.0)

Genes assigned to this bin (3):
- SMO141G0227
- SMO144G0013
- SMO361G0361

Identifier: 15.5.47
Parent bin: RNA biosynthesis > transcriptional regulation
